Organism: Rhodococcus coprophilus. Proteins placed by automatic annotation (unreviewed entries).

Sub-pathway: menaquinol from 1,4-dihydroxy-2-naphthoate
Step 1 of 2: 1,4-dihydroxy-2-naphthoate polyprenyltransferase (EC 2.5.1.74). Genes: menA (NCTC10994_03597, A0A2X4UWF3)
  an all-trans-polyprenyl diphosphate + 1,4-dihydroxy-2-naphthoate + H(+) = a 2-demethylmenaquinol + CO2 + diphosphate [RHEA:26478]
Step 2 of 2: demethylmenaquinone methyltransferase (EC 2.1.1.163). Genes: ubiE_2 (NCTC10994_03612, A0A2X4URV6)
  a 2-demethylmenaquinol + S-adenosyl-L-methionine = a menaquinol + S-adenosyl-L-homocysteine + H(+) [RHEA:42640]

Not placed at a step:
Member: o-succinylbenzoate synthase (EC 4.2.1.113). Genes: menC (NCTC10994_03606, A0A2X4UFA5)
  (1R,6R)-6-hydroxy-2-succinyl-cyclohexa-2,4-diene-1-carboxylate = 2-succinylbenzoate + H2O [RHEA:10196]
Member: 2-succinyl-5-enolpyruvyl-6-hydroxy-3-cyclohexene-1-carboxylic-acid synthase (EC 2.2.1.9). Genes: menD (NCTC10994_03610, A0A2X4UWI8)
  isochorismate + 2-oxoglutarate + H(+) = 5-enolpyruvoyl-6-hydroxy-2-succinyl-cyclohex-3-ene-1-carboxylate + CO2 [RHEA:25593]
Member: 1,4-dihydroxy-2-naphthoyl-CoA synthase (EC 4.1.3.36). Genes: menB_3 (NCTC10994_03604, A0A2X4UBZ7)
  2-succinylbenzoyl-CoA + H(+) = 1,4-dihydroxy-2-naphthoyl-CoA + H2O [RHEA:26562]

Pathway: menaquinone biosynthesis (quinol/quinone metabolism) in Rhodococcus coprophilus.
